L-homocysteine biosynthesis in Metallosphaera sedula DSM 5348

Class: Amino-acid biosynthesis. Proteins placed by automatic annotation (unreviewed entries).

Sub-pathway: L-homocysteine from S-adenosyl-L-homocysteine
Step 1 of 1: adenosylhomocysteinase (EC 3.13.2.1). Genes: ahcY (Msed_2257, A4YIZ3)
  S-adenosyl-L-homocysteine + H2O = L-homocysteine + adenosine [RHEA:21708]
